Glycolate biosynthesis in Phenylobacterium deserti

Class: Organic acid metabolism. Proteins placed by automatic annotation (unreviewed entries).

Sub-pathway: glycolate from 2-phosphoglycolate
Step 1 of 1: phosphoglycolate phosphatase (EC 3.1.3.18). Genes: gph (DJ018_14745, A0A328AG35)
  2-phosphoglycolate + H2O = glycolate + phosphate [RHEA:14369]
